Multi-process regulation > UPR (Unfolded Protein Response) signalling > S1P/S2P-bZIP17/28 pathway > transcription factor (bZIP17/28)
Chenopodium quinoa, MapMan bin assignment (PLAZA 5.0)

Identifier: 27.11.2.3
Parent bin: Multi-process regulation > UPR (Unfolded Protein Response) signalling > S1P/S2P-bZIP17/28 pathway

Genes assigned to this bin (2):
- AUR62018385
- AUR62030278
